Riboflavin metabolism in Chlorobium phaeovibrioides DSM 265
Subsystem of EMBL GEMs Chlorobium phaeovibrioides DSM 265, a genome-scale metabolic model of Chlorobium phaeovibrioides DSM 265. It holds 3 reactions and 3 genes.
The model file names no subsystems; reactions are grouped by the subsystem or pathway that their identifiers have in BiGG, VMH, KEGG or MetaCyc, so a group may be only a fragment of its pathway.

1. ACP1 FMN, EC 3.1.3.2
   FMN + H2O => Phosphate + Riboflavin  (cytosol)
   Genes: WP_011889671.1

2. GTP cyclohydrolase II
   GTP + 3 H2O => Formate + 2 H+ + Diphosphate + 2 5 Diamino 6 hydroxy 4 5 phosphoribosylamino pyrimidine  (cytosol)
   Genes: WP_011890616.1

3. Diaminohydroxyphosphoribosylaminopyrimidine deaminase
   H+ + H2O + 2 5 Diamino 6 hydroxy 4 5 phosphoribosylamino pyrimidine => 5-Amino-6-(5'-phosphoribosylamino)uracil + Ammonium  (cytosol)
   Genes: WP_011890342.1